A KEGG organism pathway
Organism: Polaromonas vacuolata (Prokaryotes > Bacteria > Betaproteobacteria > Polaromonas)
Projected from a reference pathway through KEGG orthologs, so not all of it need apply to this organism.

[Genes]
- cysE_1 (HC248_01217): Serine acetyltransferase [K00640; EC 2.3.1.30]
- cysE_2 (HC248_02182): Serine acetyltransferase [K00640; EC 2.3.1.30]

Name of this pathway: Exopolysaccharide biosynthesis - Polaromonas vacuolata
KEGG pathway pvac00543
Class: Metabolism > Glycan biosynthesis and metabolism
